# RNA polymerase - Corynebacterium massiliense
KEGG pathway cmas03020
Organism: Corynebacterium massiliense (Prokaryotes > Bacteria > Actinomycetota > Corynebacterium)
The steps and any description are KEGG's general ones. This genome's genes are matched to them by orthology.
Class: Genetic Information Processing > Transcription

Genes
rpoB (CMASS_01570): DNA-directed RNA polymerase subunit beta [K03043; EC 2.7.7.6]
rpoC (CMASS_01575): DNA-directed RNA polymerase subunit beta' [K03046; EC 2.7.7.6]
rpoA (CMASS_01855): DNA-directed RNA polymerase subunit alpha [K03040; EC 2.7.7.6]
rpoZ (CMASS_05700): DNA-directed RNA polymerase subunit omega [K03060; EC 2.7.7.6]
